Organism: Insolitispirillum peregrinum. Proteins placed by automatic annotation (unreviewed entries).

Sub-pathway: 2-oxobutanoate from pyruvate
Step 1 of 3: (R)-citramalate synthase (EC 2.3.3.21). Genes: SAMN05421779_10795 (A0A1N7PMH6)
  pyruvate + acetyl-CoA + H2O = (3R)-citramalate + CoA + H(+) [RHEA:19045]

Sub-pathway: L-isoleucine from 2-oxobutanoate
Step 1 of 4: acetolactate synthase (EC 2.2.1.6). Genes: SAMN05421779_103556 (A0A1N7LUB0), SAMN05421779_103557 (A0A1N7LUC9)
  2 pyruvate + H(+) = (2S)-2-acetolactate + CO2 [RHEA:25249]
Step 2 of 4: ketol-acid reductoisomerase (NADP(+)) (EC 1.1.1.86); ketol-acid reductoisomerase [NAD(P)(+)] (EC 1.1.1.383). Genes: ilvC (SAMN05421779_103555, A0A1N7LU92)
  (2R)-2,3-dihydroxy-3-methylbutanoate + NADP(+) = (2S)-2-acetolactate + NADPH + H(+) [RHEA:22068]
  (2R,3R)-2,3-dihydroxy-3-methylpentanoate + NADP(+) = (S)-2-ethyl-2-hydroxy-3-oxobutanoate + NADPH + H(+) [RHEA:13493]
Step 3 of 4: dihydroxy-acid dehydratase (EC 4.2.1.9). Genes: ilvD (SAMN05421779_101746, A0A1N7IYD3)
  (2R)-2,3-dihydroxy-3-methylbutanoate = 3-methyl-2-oxobutanoate + H2O [RHEA:24809]
  (2R,3R)-2,3-dihydroxy-3-methylpentanoate = (S)-3-methyl-2-oxopentanoate + H2O [RHEA:27694]
Step 4 of 4: branched-chain-amino-acid transaminase (EC 2.6.1.42). Genes: ilvE (SAMN05421779_104382, A0A1N7MVA9)
  L-isoleucine + 2-oxoglutarate = (S)-3-methyl-2-oxopentanoate + L-glutamate [RHEA:24801]
  L-valine + 2-oxoglutarate = 3-methyl-2-oxobutanoate + L-glutamate [RHEA:24813]
  L-leucine + 2-oxoglutarate = 4-methyl-2-oxopentanoate + L-glutamate [RHEA:18321]

Pathway: L-isoleucine biosynthesis (amino-acid biosynthesis) in Insolitispirillum peregrinum.
